A KEGG organism pathway
Organism: Oryza glaberrima (African rice) (Eukaryotes > Plants > Monocots > Grass family)
Genes are placed on KEGG's reference pathway by orthology. The organism may not use every step.

Genes
  127772504: probable chromatin-remodeling complex ATPase chain [K11654; EC 5.6.2.-]
  127776975: probable chromatin-remodeling complex ATPase chain [K11654; EC 5.6.2.-]
  127784947: DNA polymerase II subunit B4 [K02326; EC 2.7.7.7]
  127767456: histone-binding protein MSI1 homolog [K10752]
  127784514: WD-40 repeat-containing protein MSI3-like [K10752]
  127785710: WD-40 repeat-containing protein MSI4 isoform X1 [K10752]
  127758721: LOW QUALITY PROTEIN: CHD3-type chromatin-remodeling factor PICKLE-like [K11643; EC 5.6.2.-]
  127776776: CHD3-type chromatin-remodeling factor PICKLE [K11643; EC 5.6.2.-]
  127761202: histone deacetylase 3 isoform X1 [K06067; EC 3.5.1.98]
  127761527: histone deacetylase 2 isoform X1 [K06067; EC 3.5.1.98]
  127770436: histone deacetylase 9 [K06067; EC 3.5.1.98]
  127776518: histone deacetylase 1 isoform X1 [K06067; EC 3.5.1.98]
  127782799: histone deacetylase 6 [K06067; EC 3.5.1.98]
  127763354: ATP-dependent helicase BRM isoform X1 [K11647; EC 5.6.2.-]
  127761321: chromatin structure-remodeling complex protein BSH [K11648]
  127754632: SWI/SNF complex subunit SWI3C homolog isoform X1 [K11649]
  127757121: SWI/SNF complex subunit SWI3C homolog isoform X1 [K11649]
  127762326: SWI/SNF complex subunit SWI3B [K11649]
  127767348: SWI/SNF complex subunit SWI3D-like isoform X1 [K11649]
  127771645: SWI/SNF complex subunit SWI3D-like [K11649]
  127772293: SWI/SNF complex subunit SWI3A homolog [K11649]
  127772118: SWI/SNF complex component SNF12 homolog [K11650]
  127782433: actin-related protein 4 [K11340]
  127767422: uncharacterized protein LOC127767422 [K22184]
  127778871: uncharacterized protein LOC127778871 [K22184]
  127783968: uncharacterized protein LOC127783968 [K22184]
  127766210: chromatin-remodeling ATPase INO80 [K11665; EC 5.6.2.-]
  127771391: protein EIN6 ENHANCER [K11667]
  127774392: uncharacterized protein LOC127774392 [K11671]
  127762445: ubiquitin carboxyl-terminal hydrolase 2-like [K05610; EC 3.4.19.12]
  127764196: ubiquitin carboxyl-terminal hydrolase 2 [K05610; EC 3.4.19.12]
  127771014: ruvB-like protein 1 [K04499; EC 5.6.2.4]
  127780933: ruvB-like protein 1 [K04499; EC 5.6.2.4]
  127777754: uncharacterized protein LOC127777754 [K11338; EC 5.6.2.3]
  127779152: actin-related protein 5 [K11672]
  127770358: actin-related protein 9 isoform X1 [K11673]
  127764087: protein PHOTOPERIOD-INDEPENDENT EARLY FLOWERING 1 [K11661; EC 5.6.2.-]
  127773882: SWR1-complex protein 4 [K11324]
  127775598: transcription initiation factor TFIID subunit 14b-like [K11341]
  127781999: SWR1 complex subunit 2 [K11664]
  127752742: probable histone H2A variant 2 [K11251]
  127756188: probable histone H2A.7 [K11251]
  127757461: probable histone H2AXb [K11251]
  127763517: probable histone H2A.5 [K11251]
  127765237: probable histone H2A variant 1 [K11251]
  127765302: probable histone H2AXa [K11251]
  127766535: probable histone H2A variant 3 [K11251]
  127768909: probable histone H2A.5 [K11251]
  127773337: probable histone H2A.6 [K11251]
  127773551: probable histone H2A.4 [K11251]
  127778754: probable histone H2A.1 [K11251]
  127778755: probable histone H2A.2 [K11251]
  127782275: probable histone H2A.3 [K11251]
  127754592: actin-related protein 6 [K11662]
  127765643: SWR1 complex subunit 6 [K11663]
  127778256: uncharacterized protein LOC127778256 [K08874]
  127754502: protein MRG1-like isoform X1 [K11339]
  127770154: protein MRG1-like isoform X1 [K11339]
  127782235: enhancer of polycomb-like protein 1 [K11322]
  127784586: uncharacterized protein LOC127784586 [K11322]
  127777594: uncharacterized protein LOC127777594 [K11344]

This pathway is ATP-dependent chromatin remodeling - Oryza glaberrima (African rice).
KEGG pathway ogl03082
Class: Genetic Information Processing > Chromosome
